# SEC24C
Organism: Homo sapiens
Evidence: text mining, prediction, high-throughput screens or automatic expansion of pathway diagrams; not curated as such by hand
Identifier: P53992
Protein name: Protein transport protein Sec24C

Text-mined or predicted regulation:
1. CREB3L2 (Cyclic AMP-responsive element-binding protein 3-like protein 2) induces transcription of SEC24C [ExTRI; PMID 21729877]
2. HIF1A (Hypoxia-inducible factor 1-alpha) regulates transcription of SEC24C [HTRIdb, PAZAR, DoRothEA confidence D; PMID 19828020]
3. Transcription factors without a cited paper, each regulates transcription of SEC24C: ETS1 [HOCOMOCO, JASPAR, PAZAR, DoRothEA confidence C]; GABPA [ENCODE-proximal]; HNF4A, STAT1, TFAP2C [PAZAR, DoRothEA confidence D]